One subsystem of EMBL GEMs Thauera terpenica 58Eu, a genome-scale metabolic model of Thauera terpenica 58Eu: 3 reactions and 2 genes.
The model file names no subsystems; reactions are grouped by the subsystem or pathway that their identifiers have in BiGG, VMH, KEGG or MetaCyc, so a group may be only a fragment of its pathway.

- L-Homoserine + NAD+ ⇌ L-Aspartate 4-semialdehyde + H+ + NADH in the cytosol. HSDx (EC 1.1.1.3), encoded by WP_021248812.1.
- L-Allo-threonine → Acetaldehyde + Glycine in the cytosol. L-allo-Threonine Aldolase (EC 4.1.2.5), encoded by WP_021247683.1.
- L-Threonine → Acetaldehyde + Glycine in the cytosol. Threonine aldolase (EC 4.1.2.5), encoded by WP_021247683.1.

Subsystem: Glycine, serine, alanine, and threonine metabolism